EMBL GEMs Rhodospira trueperi ATCC 700224: 1 2 Propanediol Catabolism
Organism: Rhodospira trueperi ATCC 700224
3 reactions.
The model file names no subsystems; reactions are grouped by the subsystem or pathway that their identifiers have in BiGG, VMH, KEGG or MetaCyc, so a group may be only a fragment of its pathway.

1. R Propane 1 2 diol dehydratase (12PPDRDH)
   (R)-Propane-1,2-diol → H2O + Propanal  (cytosol)

2. Alcohol dehydrogenase Propanal (ALCD3ir), EC 1.1.1.202
   H+ + Nicotinamide adenine dinucleotide - reduced + Propanal ⇌ Nicotinamide adenine dinucleotide + 1-Propanol  (cytosol)

3. Methylmalonate-semialdehyde dehydrogenase (propanol) (MMSAD2), EC 1.2.1.87
   Coenzyme A + Nicotinamide adenine dinucleotide + Propanal ⇌ H+ + Nicotinamide adenine dinucleotide - reduced + Propanoyl-CoA  (cytosol)